Coenzyme A biosynthesis in Abyssibacter profundi

Class: Cofactor biosynthesis. Proteins placed by automatic annotation (unreviewed entries).

Sub-pathway: CoA from (R)-pantothenate
Step 1 of 5: pantothenate kinase (EC 2.7.1.33). Genes: coaX (DEH80_00820, A0A363UQC1)
  (R)-pantothenate + ATP = (R)-4'-phosphopantothenate + ADP + H(+) [RHEA:16373]
Step 3 of 5: phosphopantothenoylcysteine decarboxylase (EC 4.1.1.36); phosphopantothenate--cysteine ligase (CTP) (EC 6.3.2.5). Genes: coaBC (DEH80_03540, A0A363UNN1)
  N-[(R)-4-phosphopantothenoyl]-L-cysteine + H(+) = (R)-4'-phosphopantetheine + CO2 [RHEA:16793]
  (R)-4'-phosphopantothenate + L-cysteine + CTP = N-[(R)-4-phosphopantothenoyl]-L-cysteine + CMP + diphosphate + H(+) [RHEA:19397]
Step 4 of 5: pantetheine-phosphate adenylyltransferase (EC 2.7.7.3). Genes: coaD (DEH80_03375, A0A363UNI8)
  (R)-4'-phosphopantetheine + ATP + H(+) = 3'-dephospho-CoA + diphosphate [RHEA:19801]
Step 5 of 5: dephospho-CoA kinase (EC 2.7.1.24). Genes: coaE (DEH80_07035, A0A363UMC4)
  3'-dephospho-CoA + ATP = ADP + CoA + H(+) [RHEA:18245]
